Pathway: Terpenoid backbone biosynthesis - Mycolicibacterium smegmatis MC2 155
KEGG pathway msb00900
Organism: Mycolicibacterium smegmatis MC2 155 (Prokaryotes > Bacteria > Actinomycetota > Mycolicibacterium)
Projected from a reference pathway through KEGG orthologs, so not all of it need apply to this organism.
Class: Metabolism > Metabolism of terpenoids and polyketides

Terpenoids, also known as isoprenoids, are a large class of natural products consisting of isoprene (C5) units. There are two biosynthetic pathways, the mevalonate pathway and the non-mevalonate pathway or the MEP/DOXP pathway, for the terpenoid building blocks: isopentenyl diphosphate (IPP) and dimethylallyl diphosphate (DMAPP). The action of prenyltransferases then generates higher-order building blocks: geranyl diphosphate (GPP), farsenyl diphosphate (FPP), and geranylgeranyl diphosphate (GGPP), which are the precursors of monoterpenoids (C10), sesquiterpenoids (C15), and diterpenoids (C20), respectively. Condensation of these building blocks gives rise to the precursors of sterols (C30) and carotenoids (C40). The MEP/DOXP pathway is absent in higher animals and fungi, but in green plants the MEP/DOXP and mevalonate pathways co-exist in separate cellular compartments. The MEP/DOXP pathway, operating in the plastids, is responsible for the formation of essential oil monoterpenes and linalyl acetate, some sesquiterpenes, diterpenes, and carotenoids and phytol. The mevalonate pathway, operating in the cytosol, gives rise to triterpenes, sterols, and most sesquiterpenes.

C5 isoprenoid biosynthesis, non-mevalonate pathway (module M00096, complete in this genome):
1) D-Glyceraldehyde 3-phosphate + Pyruvate <=> 1-Deoxy-D-xylulose 5-phosphate. Pyruvate + D-Glyceraldehyde 3-phosphate <=> 1-Deoxy-D-xylulose 5-phosphate + CO2 (R05636, EC 2.2.1.7). Catalysed by 1-deoxy-D-xylulose-5-phosphate synthase: LJ00_13800.
2) 1-Deoxy-D-xylulose 5-phosphate => 2-C-Methyl-D-erythritol 4-phosphate. 2-C-Methyl-D-erythritol 4-phosphate + NADP+ <=> 1-Deoxy-D-xylulose 5-phosphate + NADPH + H+ (R05688, EC 1.1.1.267). Catalysed by 1-deoxy-D-xylulose-5-phosphate reductoisomerase: LJ00_12830.
3) 2-C-Methyl-D-erythritol 4-phosphate => 4-(Cytidine 5'-diphospho)-2-C-methyl-D-erythritol. 2-C-Methyl-D-erythritol 4-phosphate + CTP <=> 4-(Cytidine 5'-diphospho)-2-C-methyl-D-erythritol + Diphosphate (R05633, EC 2.7.7.60). Catalysed by 2-C-methyl-D-erythritol 4-phosphate cytidylyltransferase: LJ00_30045.
4) 4-(Cytidine 5'-diphospho)-2-C-methyl-D-erythritol => 2-Phospho-4-(cytidine 5'-diphospho)-2-C-methyl-D-erythritol. 4-(Cytidine 5'-diphospho)-2-C-methyl-D-erythritol + ATP <=> 2-Phospho-4-(cytidine 5'-diphospho)-2-C-methyl-D-erythritol + ADP (R05634, EC 2.7.1.148). Catalysed by 4-diphosphocytidyl-2-C-methyl-D-erythritol kinase: LJ00_26865.
5) 2-Phospho-4-(cytidine 5'-diphospho)-2-C-methyl-D-erythritol => 2-C-Methyl-D-erythritol 2,4-cyclodiphosphate. 2-Phospho-4-(cytidine 5'-diphospho)-2-C-methyl-D-erythritol <=> 2-C-Methyl-D-erythritol 2,4-cyclodiphosphate + CMP (R05637, EC 4.6.1.12). Catalysed by 2-C-methyl-D-erythritol 2,4-cyclodiphosphate synthase: LJ00_30040.
6) 2-C-Methyl-D-erythritol 2,4-cyclodiphosphate => 1-Hydroxy-2-methyl-2-butenyl 4-diphosphate. 2-C-Methyl-D-erythritol 2,4-cyclodiphosphate + 2 Reduced ferredoxin <=> 1-Hydroxy-2-methyl-2-butenyl 4-diphosphate + H2O + 2 Oxidized ferredoxin (R08689, EC 1.17.7.1). Catalysed by (E)-4-hydroxy-3-methylbut-2-enyl-diphosphate synthase: LJ00_12840. Alternatively: 1-Hydroxy-2-methyl-2-butenyl 4-diphosphate + H2O + Oxidized flavodoxin <=> 2-C-Methyl-D-erythritol 2,4-cyclodiphosphate + Reduced flavodoxin (R10859, EC 1.17.7.3). Catalysed by (E)-4-hydroxy-3-methylbut-2-enyl-diphosphate synthase: LJ00_12840.
7) 1-Hydroxy-2-methyl-2-butenyl 4-diphosphate => Isopentenyl diphosphate. 1-Hydroxy-2-methyl-2-butenyl 4-diphosphate + 2 Reduced ferredoxin + 2 H+ <=> Isopentenyl diphosphate + 2 Oxidized ferredoxin + H2O (R05884, EC 1.17.7.4). Catalysed by 4-hydroxy-3-methylbut-2-en-1-yl diphosphate reductase: LJ00_25840.
8) Isopentenyl diphosphate <=> Dimethylallyl diphosphate (R01123, EC 5.3.3.2). Catalysed by isopentenyl-diphosphate Delta-isomerase: LJ00_05250, LJ00_11615.

C10-C20 isoprenoid biosynthesis, bacteria (module M00364, complete in this genome):
1) Dimethylallyl diphosphate + Isopentenyl diphosphate => Geranyl diphosphate. Dimethylallyl diphosphate + Isopentenyl diphosphate <=> Diphosphate + Geranyl diphosphate (R01658, EC 2.5.1.1). Catalysed by geranylgeranyl diphosphate synthase, type I: LJ00_21020.
2) Geranyl diphosphate + Isopentenyl diphosphate => trans,trans-Farnesyl diphosphate. Geranyl diphosphate + Isopentenyl diphosphate <=> Diphosphate + trans,trans-Farnesyl diphosphate (R02003, EC 2.5.1.10). Catalysed by geranylgeranyl diphosphate synthase, type I: LJ00_21020.
3) trans,trans-Farnesyl diphosphate + Isopentenyl diphosphate => Geranylgeranyl diphosphate. trans,trans-Farnesyl diphosphate + Isopentenyl diphosphate <=> Diphosphate + Geranylgeranyl diphosphate (R02061, EC 2.5.1.29). Catalysed by geranylgeranyl diphosphate synthase, type I: LJ00_21020.

Further reactions:
Acetyl-CoA <=> Acetoacetyl-CoA. 2 Acetyl-CoA <=> CoA + Acetoacetyl-CoA (R00238, EC 2.3.1.9). Catalysed by acetyl-CoA C-acetyltransferase: LJ00_01865, LJ00_09465, LJ00_10990, LJ00_11070, LJ00_11130, LJ00_17945, LJ00_24330, LJ00_26075, LJ00_27295, LJ00_27730, LJ00_28290, LJ00_29290.
Geranyl diphosphate + Isopentenyl diphosphate => 2-cis,6-trans-Farnesyl diphosphate. Geranyl diphosphate + Isopentenyl diphosphate <=> 2-cis,6-trans-Farnesyl diphosphate + Diphosphate (R08528, EC 2.5.1.68). Catalysed by short-chain Z-isoprenyl diphosphate synthase: LJ00_25995.
2-cis,6-trans-Farnesyl diphosphate => trans,octacis-Decaprenyl diphosphate. 2-cis,6-trans-Farnesyl diphosphate + 7 Isopentenyl diphosphate <=> trans,octacis-Decaprenyl diphosphate + 7 Diphosphate (R09244, EC 2.5.1.86). Catalysed by trans,polycis-decaprenyl diphosphate synthase: LJ00_22215.
1-Hydroxy-2-methyl-2-butenyl 4-diphosphate => Dimethylallyl diphosphate. Dimethylallyl diphosphate + 2 Oxidized ferredoxin + H2O <=> 1-Hydroxy-2-methyl-2-butenyl 4-diphosphate + 2 Reduced ferredoxin + 2 H+ (R08210, EC 1.17.7.4). Catalysed by 4-hydroxy-3-methylbut-2-en-1-yl diphosphate reductase: LJ00_25840.

Modules complete in this genome:
C10-C20 isoprenoid biosynthesis, bacteria (M00364)
C10-C20 isoprenoid biosynthesis, archaea (M00365)
C5 isoprenoid biosynthesis, non-mevalonate pathway (M00096)
